One subsystem of 1853130.6 (emmamglass/ProbioticsAndWomensHealth), a genome-scale metabolic model of Pseudomonas silesiensis: 8 reactions and 21 genes.
The model file names no subsystems; reactions are grouped by the subsystem or pathway that their identifiers have in BiGG, VMH, KEGG or MetaCyc, so a group may be only a fragment of its pathway.
Identifiers like ftu:FTT_1748 are KEGG genes, often of other species, which seem to stand in for this genome's matching genes.

- HCN + H2S2O3 <=> Thiocyanate + Sulfite + H+ in the cytosol. thiosulfate:cyanide sulfurtranserase (EC 2.8.1.1), encoded by ftu:FTT_1748 or ppis:B1L02_02475 or psil:PMA3_01995 or psil:PMA3_28575 or psil:PMA3_27565.
- 3-phosphoadenylylsulfate + trdrd <=> Adenosine 3-5-bisphosphate + H+ + Sulfite + trdox in the cytosol. Phosphoadenylyl-Sulfate Reductase (Thioredoxin) (EC 1.8.4.8), encoded by psil:PMA3_20520 or mmyr:MXMO3_01509.
- H2O + Sulfite + 2 Cytochrome c3+ <=> Sulfate + 3 H+ + 2 Cytochrome c2+ in the cytosol. Sulfite:ferricytochrome-c oxidoreductase (EC 1.8.2.1), encoded by poh:DPM16_08065 or axy:AXYL_00293.
- 2 Cytochrome c3+ + H2S <=> H+ + S + 2 Cytochrome c2+ in the cytosol. hydrogen-sulfide:flavocytochrome c oxidoreductase (EC 1.8.2.3), encoded by magq:MGMAQ_1852 or shd:SUTH_01080.
- Alkanesulfonate + O2 + FMNH2 <=> H2O + FMN + Sulfite + RCHO in the cytosol. alkanesulfonate, reduced-FMN:oxygen oxidoreductase (EC 1.14.14.5), encoded by psil:PMA3_28905 or ava:Ava_2443 or pam:PANA_1376 or bra:BRADO4512 or psil:PMA3_28915 or gbe:GbCGDNIH1_2420.
- H2O + 3-phosphoadenylylsulfate => Phosphate + APS in the cytosol. 3'-Phospho-5'-Adenylyl Sulfate 3'-Phosphohydrolase (EC 3.1.3.7), encoded by psil:PMA3_00900 or psil:PMA3_11920.
- APS + FADH2 => FAD + AMP + H+ + Sulfite in the cytosol. Amp,Sulfite:Acceptor Oxidoreductase (Adenosine-5'-Phosphosulfate-Forming) (EC 1.8.99.2), encoded by hor:Hore_02120 or dgi:Desgi_1511.
- H2O + O2 + MTTL => H2O2 + Formaldehyde + H+ + H2S in the cytosol. Methanethiol:oxygen oxidoreductase (EC 1.8.3.4), no gene assigned.

Subsystem: Sulfur metabolism